AGORA2 Pantoea agglomerans 190: Glycine, serine, alanine, and threonine metabolism
Organism: Pantoea agglomerans 190
23 reactions and 26 genes.
Reactions are grouped by the subsystem they have in other AGORA2 strains.

- L-aspartate + ATP -> 4-Phospho-L-aspartate + ADP in the cytoplasm. aspartate kinase, irreversible, encoded by Pantoea_agglomerans_190__.RAST.CDS.1337 or Pantoea_agglomerans_190__.RAST.CDS.4541 or Pantoea_agglomerans_190__.RAST.CDS.990.
- L-Aspartate 4-semialdehyde + Nicotinamide adenine dinucleotide phosphate + hydrogenphosphate <-> 4-Phospho-L-aspartate + proton + Nicotinamide adenine dinucleotide phosphate - reduced in the cytoplasm. aspartate-semialdehyde dehydrogenase (EC 1.2.1.11), encoded by Pantoea_agglomerans_190__.RAST.CDS.4385.
- Choline + Nicotinamide adenine dinucleotide -> betaine aldehyde + proton + Nicotinamide adenine dinucleotide - reduced in the cytoplasm. choline dehydrogenase (EC 1.1.1.-, 1.1.1.1), encoded by Pantoea_agglomerans_190__.RAST.CDS.3020.
- betaine aldehyde + Water + Nicotinamide adenine dinucleotide -> glycine betaine + 2 proton + Nicotinamide adenine dinucleotide - reduced in the cytoplasm. betaine-aldehyde dehydrogenase (EC 1.2.1.8), encoded by Pantoea_agglomerans_190__.RAST.CDS.3019.
- betaine aldehyde + Water + Nicotinamide adenine dinucleotide phosphate -> glycine betaine + 2 proton + Nicotinamide adenine dinucleotide phosphate - reduced in the cytoplasm. betaine-aldehyde dehydrogenase (EC 1.2.1.8), encoded by Pantoea_agglomerans_190__.RAST.CDS.3019.
- L-homoserine + Nicotinamide adenine dinucleotide <-> L-Aspartate 4-semialdehyde + proton + Nicotinamide adenine dinucleotide - reduced in the cytoplasm. homoserine dehydrogenase (NADH) (EC 1.1.1.3), encoded by Pantoea_agglomerans_190__.RAST.CDS.4541 or Pantoea_agglomerans_190__.RAST.CDS.1337.
- L-homoserine + Nicotinamide adenine dinucleotide phosphate <-> L-Aspartate 4-semialdehyde + proton + Nicotinamide adenine dinucleotide phosphate - reduced in the cytoplasm. homoserine dehydrogenase (NADPH) (EC 1.1.1.3), encoded by Pantoea_agglomerans_190__.RAST.CDS.4541 or Pantoea_agglomerans_190__.RAST.CDS.1337.
- ATP + L-homoserine -> ADP + proton + O-phosphonato-L-homoserine(2-) in the cytoplasm. homoserine kinase (EC 2.7.1.39), encoded by Pantoea_agglomerans_190__.RAST.CDS.1338.
- Water + O-phosphonato-L-homoserine(2-) -> hydrogenphosphate + L-threonine in the cytoplasm. Threonine Synthase (EC 4.2.3.1), encoded by Pantoea_agglomerans_190__.RAST.CDS.1339.
- L-threonine -> Acetaldehyde + Glycine in the cytoplasm. Threonine aldolase, encoded by Pantoea_agglomerans_190__.RAST.CDS.1995.
- Glycine + proton + Lipoylprotein -> S-Aminomethyldihydrolipoylprotein + Carbon dioxide in the cytoplasm. glycine-cleavage complex (EC 1.4.4.2), encoded by Pantoea_agglomerans_190__.RAST.CDS.3924.
- S-Aminomethyldihydrolipoylprotein + 5,6,7,8-Tetrahydrofolate -> Dihydrolipolprotein + 5,10-Methylenetetrahydrofolate + Ammonium in the cytoplasm. glycine cleavage complex (EC 2.1.2.10), encoded by Pantoea_agglomerans_190__.RAST.CDS.3925 and Pantoea_agglomerans_190__.RAST.CDS.3926.
- Dihydrolipolprotein + Nicotinamide adenine dinucleotide -> proton + Lipoylprotein + Nicotinamide adenine dinucleotide - reduced in the cytoplasm. glycine-cleavage complex (EC 1.8.1.4), encoded by (Pantoea_agglomerans_190__.RAST.CDS.3924 and Pantoea_agglomerans_190__.RAST.CDS.3925) or (Pantoea_agglomerans_190__.RAST.CDS.3925 and unknown genes.
- Acetyl-CoA + Glycine -> L-2-amino-3-oxobutanoic acid + Coenzyme A in the cytoplasm. glycine C-acetyltransferase irreversible, encoded by Pantoea_agglomerans_190__.RAST.CDS.4580.
- Nicotinamide adenine dinucleotide + L-threonine -> L-2-amino-3-oxobutanoic acid + proton + Nicotinamide adenine dinucleotide - reduced in the cytoplasm. L-threonine dehydrogenase (EC 1.1.1.103), encoded by Pantoea_agglomerans_190__.RAST.CDS.4579.
- L-threonine -> 2-Oxobutanoate + Ammonium in the cytoplasm. L-Threonine Deaminase (EC 4.3.1.19), encoded by Pantoea_agglomerans_190__.RAST.CDS.283 or Pantoea_agglomerans_190__.RAST.CDS.4518.
- 3-Phospho-D-glycerate + Nicotinamide adenine dinucleotide <-> 3-phosphonatooxypyruvate(3-) + proton + Nicotinamide adenine dinucleotide - reduced in the cytoplasm. 3-Phospho-D-glycerateNAD+ 2-oxidoreductase (EC 1.1.1.95), encoded by Pantoea_agglomerans_190__.RAST.CDS.4476 or Pantoea_agglomerans_190__.RAST.CDS.3250 or Pantoea_agglomerans_190__.RAST.CDS.374 or Pantoea_agglomerans_190__.RAST.CDS.3934.
- 3-phosphonatooxypyruvate(3-) + L-glutamate -> 2-Oxoglutarate + O-Phospho-L-serine in the cytoplasm. Phosphoserine Transaminase (EC 2.6.1.52), encoded by Pantoea_agglomerans_190__.RAST.CDS.2018.
- Water + O-Phospho-L-serine -> hydrogenphosphate + L-serine in the cytoplasm. Phosphoserine Phosphatase (L-Serine) (EC 3.1.3.3), encoded by Pantoea_agglomerans_190__.RAST.CDS.1971 or Pantoea_agglomerans_190__.RAST.CDS.1307.
- L-serine + 5,6,7,8-Tetrahydrofolate -> Glycine + Water + 5,10-Methylenetetrahydrofolate in the cytoplasm. glycine hydroxymethyltransferase, encoded by Pantoea_agglomerans_190__.RAST.CDS.3711.
- Pyruvate + L-serine <-> L-alanine + 3-hydroxypyruvate in the cytoplasm. serine-pyruvate aminotransferase (EC 2.6.1.51), encoded by Pantoea_agglomerans_190__.RAST.CDS.1531 and Pantoea_agglomerans_190__.RAST.CDS.1531.
- proton + 3-hydroxypyruvate + Nicotinamide adenine dinucleotide - reduced <-> D-glycerate + Nicotinamide adenine dinucleotide in the cytoplasm. glycerate dehydrogenase (EC 1.1.1.29), encoded by Pantoea_agglomerans_190__.RAST.CDS.411.
- proton + 3-hydroxypyruvate + Nicotinamide adenine dinucleotide phosphate - reduced <-> D-glycerate + Nicotinamide adenine dinucleotide phosphate in the cytoplasm. Glycerate dehydrogenase (NADP) (EC 1.1.1.79, 1.1.1.81), encoded by Pantoea_agglomerans_190__.RAST.CDS.411.

Genes: Pantoea_agglomerans_190__.RAST.CDS.4385, Pantoea_agglomerans_190__.RAST.CDS.1337, Pantoea_agglomerans_190__.RAST.CDS.4541, Pantoea_agglomerans_190__.RAST.CDS.990, Pantoea_agglomerans_190__.RAST.CDS.3019, Pantoea_agglomerans_190__.RAST.CDS.3020, Pantoea_agglomerans_190__.RAST.CDS.3924, Pantoea_agglomerans_190__.RAST.CDS.3925, Pantoea_agglomerans_190__.RAST.CDS.3926, Pantoea_agglomerans_190__.RAST.CDS.3711, Pantoea_agglomerans_190__.RAST.CDS.4580, Pantoea_agglomerans_190__.RAST.CDS.411, Pantoea_agglomerans_190__.RAST.CDS.1338, Pantoea_agglomerans_190__.RAST.CDS.4476, Pantoea_agglomerans_190__.RAST.CDS.3250, Pantoea_agglomerans_190__.RAST.CDS.374, Pantoea_agglomerans_190__.RAST.CDS.3934, Pantoea_agglomerans_190__.RAST.CDS.2018, Pantoea_agglomerans_190__.RAST.CDS.1971, Pantoea_agglomerans_190__.RAST.CDS.1307, Pantoea_agglomerans_190__.RAST.CDS.1531, Pantoea_agglomerans_190__.RAST.CDS.1995, Pantoea_agglomerans_190__.RAST.CDS.4579, Pantoea_agglomerans_190__.RAST.CDS.283, Pantoea_agglomerans_190__.RAST.CDS.4518, Pantoea_agglomerans_190__.RAST.CDS.1339